Pyridoxal 5'-phosphate salvage in Kordia algicida OT-1

Class: Cofactor metabolism. Proteins placed by automatic annotation (unreviewed entries).

Sub-pathway: pyridoxal 5'-phosphate from pyridoxine 5'-phosphate
Step 1 of 1: pyridoxal 5'-phosphate synthase (EC 1.4.3.5). Genes: pdxH (KAOT1_09381, A9E3U9)
  pyridoxine 5'-phosphate + O2 = pyridoxal 5'-phosphate + H2O2 [RHEA:15149]
  pyridoxamine 5'-phosphate + O2 + H2O = pyridoxal 5'-phosphate + H2O2 + NH4(+) [RHEA:15817]
